Reactions with no subsystem in Perlucidibaca piscinae DSM 21586
Subsystem of EMBL GEMs Perlucidibaca piscinae DSM 21586, a genome-scale metabolic model of Perlucidibaca piscinae DSM 21586. It holds 11 reactions and 9 genes.

- Nicotinamide adenine dinucleotide + 1-Propanol <=> H+ + Nicotinamide adenine dinucleotide - reduced + Propanal in the cytosol. Alcohol dehydrogenase (propanol) (EC 1.1.1.202), encoded by WP_022954941.1 or WP_022956724.1.
- O-Acetyl-L-serine + Thiosulfate => Acetate + S-Sulfo-L-cysteine in the cytosol. CYSS2 (EC 2.5.1.47), encoded by WP_026913363.1.
- Glutaredoxin (oxidized) + 2 Reduced glutathione => Glutaredoxin (reduced) + Oxidized glutathione in the cytosol. Glutaredoxin reductase (EC 1.8.4.2), encoded by WP_022955049.1 or WP_022956702.1.
- Oxidized glutathione + 2 H2O <=> 2 Reduced glutathione + Hydrogen peroxide in the extracellular space. Glutathione peroxidase, encoded by WP_022955741.1.
- 3-Oxohexanoyl-CoA + Coenzyme A => Acetyl-CoA + Butanoyl-CoA in the cytosol. 3-ketoacyl-CoA thiolase (EC 2.3.1.9), encoded by WP_022956234.1 or WP_022956271.1 or WP_022956600.1.
- 3-Oxooctanoyl-CoA + Coenzyme A => Acetyl-CoA + Hexanoyl-CoA (n-C6:0CoA) in the cytosol. 3-ketoacyl-CoA thiolase (EC 2.3.1.9), encoded by WP_022956234.1 or WP_022956600.1.
- 3-Oxodecanoyl-CoA + Coenzyme A => Acetyl-CoA + Octanoyl-CoA (n-C8:0CoA) in the cytosol. 3-ketoacyl-CoA thiolase (EC 2.3.1.9), encoded by WP_022956234.1 or WP_022956600.1.
- 3-Oxododecanoyl-CoA + Coenzyme A => Acetyl-CoA + Decanoyl-CoA (n-C10:0CoA) in the cytosol. 3-ketoacyl-CoA thiolase (EC 2.3.1.9), encoded by WP_022956234.1 or WP_022956600.1.
- 3-Oxotetradecanoyl-CoA + Coenzyme A => Acetyl-CoA + Dodecanoyl-CoA (n-C12:0CoA) in the cytosol. 3-ketoacyl-CoA thiolase (EC 2.3.1.9), encoded by WP_022956234.1 or WP_022956600.1.
- 3-Oxohexadecanoyl-CoA + Coenzyme A => Acetyl-CoA + Tetradecanoyl-CoA (n-C14:0CoA) in the cytosol. 3-ketoacyl-CoA thiolase (EC 2.3.1.9), encoded by WP_022956234.1 or WP_022956600.1.
- 0.000215957 10-Formyltetrahydrofolate + 0.497466 L-Alanine + 0.000215957 S-Adenosyl-L-methionine + 0.286451 L-Arginine + 0.233442 L-Asparagine + 0.233442 L-Aspartate + 52.4155 ATP + 0.00504062 Calcium + 0.00504062 Chloride + 0.000557809 Coenzyme A + 9.68419e-05 Co2+ + 0.129292 CTP + 0.000686609 Cu2+ + 0.0886878 L-Cysteine + 0.0253397 DATP + 0.0261638 DCTP + 0.0261638 DGTP + 0.0253397 DTTP + 0.000215957 Flavin adenine dinucleotide oxidized + 0.00650293 Fe2+ + 0.00756142 Fe3+ + 0.254849 L-Glutamine + 0.254849 L-Glutamate + 0.59329 Glycine + 0.208303 GTP + 47.0666 H2O + 0.0917461 L-Histidine + 0.281354 L-Isoleucine + 0.189029 Potassium + 0.436303 L-Leucine + 0.332324 L-Lysine + 0.148832 L-Methionine + 0.00840103 Magnesium + 0.000215957 5,10-Methylenetetrahydrofolate + 0.000669178 Mn2+ + 9.68419e-05 Menaquinol 8 + 0.00177318 Nicotinamide adenine dinucleotide + 0.000432883 Nicotinamide adenine dinucleotide phosphate + 0.179414 L-Phenylalanine + 0.214074 L-Proline + 0.000215957 Pyridoxal 5'-phosphate + 0.000215957 Riboflavin + 0.208977 L-Serine + 0.004201 Sulfate + 0.000215957 5,6,7,8-Tetrahydrofolate + 0.000215957 Thiamine diphosphate + 0.245675 L-Threonine + 0.0550478 L-Tryptophan + 0.133541 L-Tyrosine + 0.0968419 Undecaprenyl-diphospho-N-acetylmuramoyl-(N-acetylglucosamine)-L-ala-D-glu-meso-2,6-diaminopimeloyl-D-ala-D-ala + 0.139553 UTP + 0.409798 L-Valine + 0.000330231 Zinc => 52.2462 ADP + 52.2462 H+ + 52.242 Phosphate + 0.749462 Diphosphate in the cytosol. Biomass reaction, no gene assigned.